Organism: Pusillimonas noertemannii. Proteins placed by automatic annotation (unreviewed entries).

Member: cysteine desulfurase (EC 2.8.1.7). Genes: iscS (C7440_3802, A0A2U1CHI0)
  (sulfur carrier)-H + L-cysteine = (sulfur carrier)-SH + L-alanine [RHEA:43892]

Pathway: iron-sulfur cluster biosynthesis (cofactor biosynthesis) in Pusillimonas noertemannii.
